XMP biosynthesis via de novo pathway in Methanocella arvoryzae MRE50

Class: Purine metabolism. Proteins placed by automatic annotation (unreviewed entries).

Sub-pathway: XMP from IMP
Step 1 of 1: IMP dehydrogenase (EC 1.1.1.205). Genes: guaB-1 (RCIX683, Q0W6B8)
  IMP + NAD(+) + H2O = XMP + NADH + H(+) [RHEA:11708]
